External stimuli response > damage > elicitor peptide precursor (proPEP)
Daucus carota, MapMan bin assignment (PLAZA 5.0)

Identifier: 26.8.1
Parent bin: External stimuli response > damage

Genes assigned to this bin (2):
- DCAR_001367
- DCAR_013171
